EMBL GEMs Ancylobacter rudongensis CGMCC 1 1761: Glycolysis / Gluconeogenesis
Organism: Ancylobacter rudongensis CGMCC 1 1761
20 reactions and 25 genes.
The model file names no subsystems; reactions are grouped by the subsystem or pathway that their identifiers have in BiGG, VMH, KEGG or MetaCyc, so a group may be only a fragment of its pathway.

1. Alcohol dehydrogenase (ethanol, NADP), EC 1.1.1.1, 1.1.1.184, 1.1.1.2
   Ethanol + Nicotinamide adenine dinucleotide phosphate ⇌ Acetaldehyde + H+ + Nicotinamide adenine dinucleotide phosphate - reduced  (cytosol)
   Genes: WP_091437859.1

2. Enolase, EC 4.2.1.11
   D-Glycerate 2-phosphate ⇌ H2O + Phosphoenolpyruvate  (cytosol)
   Genes: WP_091436785.1

3. Pyruvate kinase, EC 2.7.1.40
   ADP + H+ + Phosphoenolpyruvate → ATP + Pyruvate  (cytosol)
   Genes: WP_091441916.1 or WP_091442863.1 or WP_091444703.1

4. Pyruvate-ferredoxin oxidoreductase, EC 1.2.7.1, 1.2.7.11
   Coenzyme A + Pyruvate + 2 Oxidized ferredoxin → Acetyl-CoA + CO2 + H+ + 2 Reduced ferredoxin  (cytosol)

5. Fructose-bisphosphate aldolase, EC 4.1.2.13
   D-Fructose 1,6-bisphosphate ⇌ Dihydroxyacetone phosphate + Glyceraldehyde 3-phosphate  (cytosol)
   Genes: WP_091437414.1

6. Triose-phosphate isomerase, EC 5.3.1.1
   Dihydroxyacetone phosphate ⇌ Glyceraldehyde 3-phosphate  (cytosol)
   Genes: WP_091436765.1 or WP_091441599.1

7. Fructose 6-phosphate aldolase, EC 4.1.2
   D-Fructose 6-phosphate ⇌ Dihydroxyacetone + Glyceraldehyde 3-phosphate  (cytosol)

8. Glyceraldehyde-3-phosphate dehydrogenase, EC 1.2.1.59
   Glyceraldehyde 3-phosphate + Nicotinamide adenine dinucleotide + Phosphate ⇌ 3-Phospho-D-glyceroyl phosphate + H+ + Nicotinamide adenine dinucleotide - reduced  (cytosol)
   Genes: WP_091437661.1 or WP_091441600.1

9. Phosphoglycerate kinase, EC 2.7.2.3
   3-Phospho-D-glycerate + ATP ⇌ 3-Phospho-D-glyceroyl phosphate + ADP  (cytosol)
   Genes: WP_091441599.1

10. Fructose-bisphosphatase, EC 3.1.3.11
   D-Fructose 1,6-bisphosphate + H2O → D-Fructose 6-phosphate + Phosphate  (cytosol)
   Genes: WP_091437425.1 or WP_091442052.1 or WP_091443070.1

11. Glucose-6-phosphate isomerase, EC 5.3.1.9
   D-Glucose 6-phosphate ⇌ D-Fructose 6-phosphate  (cytosol)
   Genes: WP_091436338.1

12. Hexokinase (D-glucose:ATP), EC 2.7.1.2
   ATP + D-Glucose → ADP + D-Glucose 6-phosphate + H+  (cytosol)
   Genes: WP_091441821.1

13. PEPCK re, EC 4.1.1.32
   GTP + Oxaloacetate → CO2 + GDP + Phosphoenolpyruvate  (cytosol)
   Genes: WP_091438694.1

14. Phosphoglycerate mutase, EC 5.4.2.12
   D-Glycerate 2-phosphate ⇌ 3-Phospho-D-glycerate  (cytosol)
   Genes: WP_091437934.1 or WP_091438081.1 or WP_091439100.1

15. 1,4-alpha-glucan branching enzyme (glycogen -> bglycogen), EC 2.4.1.18
   Glycogen → Branching glycogen  (cytosol)
   Genes: WP_091435880.1

16. Glycogen phosphorylase, EC 2.4.1.1
   Branching glycogen + Phosphate → D-Glucose 1-phosphate  (cytosol)
   Genes: WP_091435879.1

17. Glucose-1-phosphate adenylyltransferase, EC 2.7.7.27
   ATP + D-Glucose 1-phosphate + H+ → ADPglucose + Diphosphate  (cytosol)
   Genes: WP_091435882.1 or WP_091442030.1

18. Glycogen synthase (ADPGlc), EC 2.4.1.21
   ADPglucose → ADP + Glycogen + H+  (cytosol)
   Genes: WP_091435884.1

19. Glycogen phosphorylase
   Glycogen + Phosphate → D-Glucose 1-phosphate  (cytosol)
   Genes: WP_091435879.1

20. Glycogen debranching enzyme (bglycogen -> glycogen), EC 2.4.1.18
   Branching glycogen → Glycogen  (cytosol)
   Genes: WP_091443723.1

Genes: WP_091437859.1, WP_091436785.1, WP_091437414.1, WP_091437425.1, WP_091442052.1, WP_091443070.1, WP_091437661.1, WP_091441600.1, WP_091435880.1, WP_091435879.1, WP_091435884.1, WP_091443723.1, WP_091435882.1, WP_091442030.1, WP_091441821.1, WP_091438694.1, WP_091436338.1, WP_091441599.1, WP_091437934.1, WP_091438081.1, WP_091439100.1, WP_091441916.1, WP_091442863.1, WP_091444703.1, WP_091436765.1